Glutathione metabolism - Phycicoccus endophyticus
KEGG pathway pei00480
Organism: Phycicoccus endophyticus (Prokaryotes > Bacteria > Actinomycetota > Phycicoccus)
Derived from the reference map by orthology, which does not show that the pathway is active here.
Class: Metabolism > Metabolism of other amino acids

## Reactions
  L-Glutamate => gamma-L-Glutamyl-L-cysteine. ATP + L-Glutamate + L-Cysteine <=> ADP + Orthophosphate + gamma-L-Glutamyl-L-cysteine (R00894, EC 6.3.2.2). Catalysed by glutamate---cysteine ligase / carboxylate-amine ligase: H9L10_14740.
  5-Oxoproline => L-Glutamate. ATP + 5-Oxoproline + 2 H2O <=> ADP + Orthophosphate + L-Glutamate (R00251, EC 3.5.2.9). Catalysed by 5-oxoprolinase (ATP-hydrolysing) subunit A: H9L10_00980.
  Glutathione => Glutathione disulfide. Hydrogen peroxide + 2 Glutathione <=> Glutathione disulfide + 2 H2O (R00274, EC 1.11.1.9). Catalysed by glutathione peroxidase: H9L10_07580.
  Glutathione => Cys-Gly + L-Glutamate. Glutathione + H2O <=> Cys-Gly + L-Glutamate (R00494, EC 3.4.19.13). Catalysed by gamma-glutamyltranspeptidase / glutathione hydrolase: H9L10_13195.
  Cys-Gly => Glycine + L-Cysteine. Cys-Gly + H2O <=> L-Cysteine + Glycine (R00899, EC 3.4.11.1, 3.4.11.2). Catalysed by leucyl aminopeptidase: H9L10_07040; aminopeptidase N: pepN (H9L10_03420), pepN (H9L10_10440).
  Glutathione + L-Amino acid => (5-L-Glutamyl)-L-amino acid + Cys-Gly. Glutathione + L-Amino acid <=> Cys-Gly + (5-L-Glutamyl)-L-amino acid (R01262, EC 2.3.2.2). Catalysed by gamma-glutamyltranspeptidase / glutathione hydrolase: H9L10_13195.
  R-S-Glutathione => R-S-Cysteinylglycine + L-Glutamate. R-S-Glutathione + H2O <=> R-S-Cysteinylglycine + L-Glutamate (R03916, EC 2.3.2.2). Catalysed by gamma-glutamyltranspeptidase / glutathione hydrolase: H9L10_13195.
  R-S-Cysteinylglycine => S-Substituted L-cysteine + Glycine. R-S-Cysteinylglycine + H2O <=> S-Substituted L-cysteine + Glycine (R04951, EC 3.4.11.1, 3.4.11.2). Catalysed by leucyl aminopeptidase: H9L10_07040; aminopeptidase N: pepN.
  NADP+ => NADPH. Isocitrate + NADP+ <=> 2-Oxoglutarate + CO2 + NADPH + H+ (R00267, EC 1.1.1.42). Catalysed by isocitrate dehydrogenase: H9L10_02120.
  NADP+ => NADPH. 6-Phospho-D-gluconate + NADP+ <=> D-Ribulose 5-phosphate + CO2 + NADPH + H+ (R01528, EC 1.1.1.44). Catalysed by 6-phosphogluconate dehydrogenase: gndA (H9L10_12880), gnd (H9L10_13650).
  NADP+ => NADPH. beta-D-Glucose 6-phosphate + NADP+ <=> D-Glucono-1,5-lactone 6-phosphate + NADPH + H+ (R02736, EC 1.1.1.363, 1.1.1.49). Catalysed by glucose-6-phosphate 1-dehydrogenase: H9L10_13860, zwf (H9L10_14410).
